Pathway: Lysosome - Martelella mediterranea
KEGG pathway mmed04142
Organism: Martelella mediterranea (Prokaryotes > Bacteria > Alphaproteobacteria > Martelella)
Genes are placed on KEGG's reference pathway by orthology. The organism may not use every step.
Class: Cellular Processes > Transport and catabolism

[Genes]
- pkn1 (Mame_02010): Serine/threonine-protein kinase pkn1 [K13444; EC 1.8.3.7]
- exo_I (Mame_00605): Beta-hexosaminidase [K12373; EC 3.2.1.52]
- csxA (Mame_00970): Exo-beta-D-glucosaminidase precursor [K01192; EC 3.2.1.25]
- Mame_02677: Arylsulfatase [K01565; EC 3.10.1.1]
